Organism: Idiomarina fontislapidosi. Proteins placed by automatic annotation (unreviewed entries).

Other members. Genes: tyrA (CWE25_08935, A0A432XX83)

Pathway: prephenate biosynthesis (metabolic intermediate biosynthesis) in Idiomarina fontislapidosi.
